MapMan bin: Chromatin organisation > DNA methylation > cytosine methylation reader activities > methylation reader (MBD10-11)
Species: Spirodela polyrhiza
Database: MapMan bin assignment (MapMan store resource 545)
Identifier: 12.5.4.3
Parent bin: Chromatin organisation > DNA methylation > cytosine methylation reader activities

Genes assigned to this bin (3):
- spipo14g0000100
- spipo24g0031500
- spipo2g0001100
